A KEGG organism pathway
Organism: Gymnogyps californianus (California condor) (Eukaryotes > Animals > Birds > Accipitriformes)
Projected from a reference pathway through KEGG orthologs, so not all of it need apply to this organism.

Interactions and regulation (reference wiring, genes placed by orthology):
  CDH1 activates CTNNB1.
  CTNNB1 is linked to CTNNA2/CTNNA3/CTNNA1 and ARHGAP10 (relation type not given).
  ARHGAP10 activates ACTB/127020794 [ACTB_G1].
  CBL ubiquitinates MET.
  MET phosphorylates GAB1.
  GAB1 activates PIK3R3 group (PIK3R3, PIK3R2, PIK3R1, PIK3CA, PIK3CB, PIK3CD, 127027915 [PIK3R1_2_3]) and CRKL/CRK.
  PIK3R3 group activates CDC42.
  CDC42 activates WASL.
  WASL activates ACTR2 group (ACTR2, ACTR3B, ACTR3, ARPC5, ARPC5L, ARPC3, ARPC1B, ARPC1A, ARPC2).
  ACTR2 group activates ACTB/127020794 [ACTB_G1].
  CRKL/CRK activates DOCK1.
  DOCK1 activates RAC1.
  RAC1 activates WASF1/WASF2.
  WASF1/WASF2 activates ACTR2 group.
  SRC activates CTTN/127017217 [CTTN] and PTK2.
  CTTN/127017217 [CTTN] activates DNM3/DNM1/127028709 [DNM2].
  PTK2 activates 127021089 [BCAR1].
  127021089 [BCAR1] phosphorylates PXN.
  PXN activates ACTB/127020794 [ACTB_G1].
  FN1 activates ITGB1.
  ITGB1 activates ILK.
  ILK phosphorylates PXN.
  ARHGEF26 activates RHOG/127019555 [RHOG].
  RHOG/127019555 [RHOG] activates ELMO1/ELMO2/ELMO3.
  ELMO1/ELMO2/ELMO3 activates DOCK1.
  RHOA activates ACTB/127020794 [ACTB_G1].
  VCL activates ACTB/127020794 [ACTB_G1].

Genes:
  CDH1 (127020987): cadherin-1 [K05689]
  CTNNB1 (127012568): catenin beta-1 isoform X1 [K02105]
  CTNNA2 (127015421): catenin alpha-2 isoform X1 [K05691]
  CTNNA3 (127017523): catenin alpha-3 isoform X1 [K05691]
  CTNNA1 (127021885): catenin alpha-1 isoform X1 [K05691]
  ARHGAP10 (127015587): rho GTPase-activating protein 10 isoform X1 [K13736]
  MET (127015665): hepatocyte growth factor receptor [K05099; EC 2.7.10.1]
  GAB1 (127015921): GRB2-associated-binding protein 1 isoform X1 [K09593]
  PIK3R3 (127018859): phosphatidylinositol 3-kinase regulatory subunit gamma isoform X1 [K02649]
  PIK3R2 (127025626): phosphatidylinositol 3-kinase regulatory subunit beta [K02649]
  PIK3R1 (127027101): phosphatidylinositol 3-kinase regulatory subunit alpha isoform X1 [K02649]
  127027915: phosphatidylinositol 3-kinase regulatory subunit alpha-like isoform X1 [K02649]
  PIK3CA (127020225): phosphatidylinositol 4,5-bisphosphate 3-kinase catalytic subunit alpha isoform [K00922; EC 2.7.1.153]
  PIK3CB (127020286): phosphatidylinositol 4,5-bisphosphate 3-kinase catalytic subunit beta isoform [K00922; EC 2.7.1.153]
  PIK3CD (127024702): phosphatidylinositol 4,5-bisphosphate 3-kinase catalytic subunit delta isoform [K00922; EC 2.7.1.153]
  CRKL (127022833): crk-like protein isoform X1 [K04438]
  CRK (127024339): adapter molecule crk isoform X1 [K04438]
  DOCK1 (127018094): dedicator of cytokinesis protein 1 isoform X1 [K13708]
  CDC42 (127024674): cell division control protein 42 homolog isoform X1 [K04393]
  RAC1 (127022202): ras-related C3 botulinum toxin substrate 1 isoform X1 [K04392]
  WASL (127024364): actin nucleation-promoting factor WASL [K23612]
  WASF1 (127014618): actin-binding protein WASF1 isoform X1 [K05753]
  WASF2 (127025084): actin-binding protein WASF2 [K05748]
  ACTR2 (127014131): actin-related protein 2 isoform X1 [K17260]
  ACTR3B (127012803): actin-related protein 3B isoform X1 [K18584]
  ACTR3 (127018489): actin-related protein 3 [K18584]
  ARPC1B (127022328): actin-related protein 2/3 complex subunit 1B [K05757]
  ARPC1A (127022503): actin-related protein 2/3 complex subunit 1A [K05757]
  ARPC2 (127018430): actin-related protein 2/3 complex subunit 2 [K05758]
  ARPC3 (127023007): actin-related protein 2/3 complex subunit 3 [K05756]
  ARPC5 (127019330): actin-related protein 2/3 complex subunit 5 isoform X1 [K05754]
  ARPC5L (127023765): actin-related protein 2/3 complex subunit 5-like protein isoform X1 [K05754]
  127020794: actin, cytoplasmic type 5 isoform X1 [K05692]
  ACTB (127022299): actin, cytoplasmic 1 [K05692]
  SEPTIN2 (127020034): septin-2 [K16942]
  127023061: septin-2 [K16942]
  SEPTIN3 (127017898): neuronal-specific septin-3 [K16938]
  SEPTIN12 (127022464): septin-12 [K16938]
  SEPTIN9 (127023930): LOW QUALITY PROTEIN: septin-9 [K16938]
  SEPTIN11 (127016054): septin-11 [K16939]
  SEPTIN6 (127019827): septin-6 isoform X1 [K16939]
  SEPTIN8 (127022187): septin-8 isoform X1 [K16939]
  CBL (127025802): E3 ubiquitin-protein ligase CBL isoform X1 [K04707; EC 2.3.2.27]
  SHC2 (127025457): SHC-transforming protein 2 [K17447]
  SHC3 (127027510): SHC-transforming protein 3 [K17448]
  SHC4 (127020528): SHC-transforming protein 4 isoform X1 [K17449]
  CD2AP (127014232): LOW QUALITY PROTEIN: CD2-associated protein [K13738]
  DNM3 (127018905): dynamin-3 isoform X1 [K01528; EC 3.6.5.5]
  DNM1 (127023594): dynamin-1 isoform X1 [K01528; EC 3.6.5.5]
  127028709: dynamin-2-like [K23484; EC 3.6.5.5]
  CLTA (127027265): clathrin light chain A isoform X1 [K04644]
  CLTB (127022015): clathrin light chain B isoform X1 [K04645]
  CLTCL1 (127023095): clathrin heavy chain 2 isoform X1 [K04646]
  CLTC (127024540): clathrin heavy chain 1 isoform X1 [K04646]
  CAV1 (127028528): caveolin-1 [K06278]
  CAV2 (127017007): caveolin-2 [K12958]
  CAV3 (127021615): caveolin-3 [K12959]
  CTTN (127016586): src substrate cortactin isoform X1 [K06106]
  127017217: src substrate cortactin-like [K06106]
  SRC (127023201): proto-oncogene tyrosine-protein kinase Src [K05704; EC 2.7.10.2]
  PTK2 (127013239): focal adhesion kinase 1 isoform X1 [K05725; EC 2.7.10.2]
  127021089: LOW QUALITY PROTEIN: breast cancer anti-estrogen resistance protein 1-like [K05726]
  PXN (127022960): paxillin isoform X1 [K05760]
  FN1 (127018551): fibronectin isoform X1 [K05717]
  ITGB1 (127029909): integrin beta-1 isoform X1 [K05719]
  ILK (127019848): LOW QUALITY PROTEIN: integrin-linked protein kinase [K06272; EC 2.7.11.1]
  MAD2L2 (127024653): mitotic spindle assembly checkpoint protein MAD2B [K13728]
  ARHGEF26 (127020273): rho guanine nucleotide exchange factor 26 [K13744]
  127019555: rho-related GTP-binding protein RhoG-like [K07863]
  RHOG (127027364): rho-related GTP-binding protein RhoG [K07863]
  ELMO1 (127012869): engulfment and cell motility protein 1 isoform X1 [K12366]
  ELMO2 (127023192): engulfment and cell motility protein 2 isoform X1 [K18985]
  ELMO3 (127021017): engulfment and cell motility protein 3 [K19241]
  RHOA (127021735): transforming protein RhoA [K04513]
  VCL (127018096): vinculin isoform X1 [K05700]

Name of this pathway: Bacterial invasion of epithelial cells - Gymnogyps californianus (California condor)
KEGG pathway gcl05100
Class: Human Diseases > Infectious disease: bacterial

Many pathogenic bacteria can invade phagocytic and non-phagocytic cells and colonize them intracellularly, then become disseminated to other cells. Invasive bacteria induce their own uptake by non-phagocytic host cells (e.g. epithelial cells) using two mechanisms referred to as zipper model and trigger model. Listeria, Staphylococcus, Streptococcus, and Yersinia are examples of bacteria that enter using the zipper model. These bacteria express proteins on their surfaces that interact with cellular receptors, initiating signalling cascades that result in close apposition of the cellular membrane around the entering bacteria. Shigella and Salmonella are the examples of bacteria entering cells using the trigger model. These bacteria use type III secretion systems to inject protein effectors that interact with the actin cytoskeleton.
